Type II secretion/Type IV pili in Aceticella autotrophica 3443-3Ac

Genome GCF_017357865.1 (Clostridia); 14 of 27 orthologous groups present.

- FimT, Type IV pilus assembly protein FimT or FimU (COG4970): ACETAC_RS06385 (WP_284679206.1, 163 aa)
- GspE, Type II secretion system/type IV pilus assembly ATPase GspE/PulE/PilB (COG2804): ACETAC_RS04055 (WP_284680760.1, 554 aa), ACETAC_RS06410 (WP_284679210.1, 559 aa)
- GspF, Type II secretion system/type IV pilus membrane platform protein GspF/PulF/PilC (COG1459): ACETAC_RS04050 (WP_284680759.1, 403 aa), ACETAC_RS06400 (WP_284679208.1, 404 aa)
- GspL, Type II secretion system/type IV pilus alignment protein GspL/PulL/PilM (COG4972): ACETAC_RS04080 (WP_284680765.1, 433 aa), ACETAC_RS06360 (WP_284679201.1, 315 aa)
- GspM, Type II secretion system/type IV pilus alignment protein GspM/PulM/PilN (COG3166): ACETAC_RS04080 (WP_284680765.1, 433 aa), ACETAC_RS06355 (WP_284679200.1, 176 aa)
- GspO, Type II secretion system/type IV prepilin peptidase GspO/PulO/PilD (COG1989): ACETAC_RS01440 (WP_284680308.1, 142 aa), ACETAC_RS06390 (WP_284679207.1, 251 aa)
- GspO, Type II secretion system/type IV prepilin peptidase GspO/PulO/PilD (COG2165): ACETAC_RS04040 (WP_284680757.1, 185 aa), ACETAC_RS04045 (WP_284680758.1, 171 aa), ACETAC_RS06380 (WP_284679205.1, 140 aa), ACETAC_RS06395 (WP_284681082.1, 124 aa)
- PulJ, Type II secretion system protein PulJ/XcpW (COG4795): ACETAC_RS04065 (WP_284680762.1, 169 aa)
- PilO, Type II secretion system/type IV pilus alignment protein PilO (COG3167): ACETAC_RS04085 (WP_284680766.1, 283 aa), ACETAC_RS06350 (WP_284679199.1, 280 aa)
- PilF, Type IV pilus assembly pilotin PilF, contains TPR repeats (COG3063): ACETAC_RS01130 (WP_284681023.1, 436 aa), ACETAC_RS02325 (WP_284680466.1, 845 aa)
- PilT, Type IV pilus retraction ATPase PilT/PilU (COG2805): ACETAC_RS04095 (WP_284680768.1, 395 aa), ACETAC_RS06405 (WP_284679209.1, 349 aa)
- PilV, Type IV pilus minor pilin/pseudopilin PilV (COG4967): ACETAC_RS04060 (WP_284680761.1, 133 aa)
- PilW, Type IV pilus minor pilin/pseudopilin PilW (COG4966): ACETAC_RS06375 (WP_284679204.1, 156 aa)
- PilX, Type IV pilus assembly protein PilX (COG4726): ACETAC_RS06370 (WP_284679203.1, 203 aa)
Not found in this genome: EpsS (COG6003), GspC (COG3031), GspD (COG1450), GspN (COG6001), GspS (COG6002), ComE (COG4796), FimV (COG3170), PilA (COG4969), PilE (COG4968), PilJ (COG6004), PilY1 (COG3419), PilX2 (COG6006), PilY2 (COG6005)
